Organism: Avicennia marina
Source: MapMan bin assignment (PLAZA 5.0)

Genes assigned to this bin (2):
- MSTRG.22924
- MSTRG.4587

MapMan bin: Protein homeostasis > ubiquitin-proteasome system > 26S proteasome > 19S regulatory particle > non-ATPase components > regulatory component RPN7
Identifier: 19.2.5.2.2.6
Parent bin: Protein homeostasis > ubiquitin-proteasome system > 26S proteasome > 19S regulatory particle > non-ATPase components
